Ligand: PTPRK
Organism: Gallus gallus

Receptors in cell-cell communication lists:
- PTPRK: listed by ConnectomeDB2025; inferred from the human pair; PMID 30924770, 8264577